MapMan bin: Cellular respiration > oxidative phosphorylation > NADH dehydrogenase complex > module Q (electron output) > component NQO6/PSST
Species: Medicago truncatula
Database: MapMan bin assignment (PLAZA 5.0)
Identifier: 2.4.1.2.3
Parent bin: Cellular respiration > oxidative phosphorylation > NADH dehydrogenase complex > module Q (electron output)

Genes assigned to this bin (1):
- Medtr3g104310
